EMBL GEMs Mycobacterium cosmeticum DSM 44829: Lysine metabolism
Organism: Mycobacterium cosmeticum DSM 44829
6 reactions and 7 genes.
The model file names no subsystems; reactions are grouped by the subsystem or pathway that their identifiers have in BiGG, VMH, KEGG or MetaCyc, so a group may be only a fragment of its pathway.

1. Lysine oxygenase (LYSMO), EC 1.13.12.2
   L-Lysine + O2 => CO2 + H+ + H2O + 5-Aminopentanamide  (cytosol)

2. APENTAMAH, EC 3.5.1.30
   H2O + 5-Aminopentanamide => 5-Aminopentanoate + Ammonia  (cytosol)
   Genes: WP_084172713.1

3. 5-aminopentanoate:2-oxoglutarate aminotransferase (APTNAT), EC 2.6.1.48
   2-Oxoglutarate + 5-Aminopentanoate <=> L-Glutamate + 5-Oxopentanoate  (cytosol)

4. Glutarate-semialdehyde:NAD+ oxidoreductase (OXPTNDH), EC 1.2.1.20
   H2O + NAD+ + 5-Oxopentanoate => 2 H+ + NADH + Glutarate  (cytosol)
   Genes: WP_006243848.1 or WP_036397272.1 or WP_036398012.1 or WP_036401959.1

5. Glutaryl-CoA synthetase (GLCOAS), EC 6.2.1.6
   ATP + CoA + Glutarate => ADP + Phosphate + Glutaryl-CoA  (cytosol)

6. Glutaryl-CoA dehydrogenase (citosol) (GLUTCOADHc), EC 1.3.99.7
   FAD + H+ + Glutaryl-CoA => Crotonoyl-CoA + CO2 + FADH2  (cytosol)
   Genes: WP_024452181.1 or WP_036400652.1

Genes: WP_084172713.1, WP_024452181.1, WP_036400652.1, WP_006243848.1, WP_036397272.1, WP_036398012.1, WP_036401959.1